Organism: Lolium perenne
Source: MapMan bin assignment (PLAZA 5.0)

Genes assigned to this bin (8):
V3.Lp_chr2_0G22988, V3.Lp_chr4_0G11488, V3.Lp_chr4_0G1634, V3.Lp_chr4_0G23584, V3.Lp_chr5_0G6840, V3.Lp_chr7_0.1G10904, V3.Lp_chr7_0.1G11508, V3.Lp_chr7_0.1G6440

MapMan bin: Protein modification > phosphorylation > TKL protein kinase superfamily > receptor-like protein kinase (RLCK-VI)
Identifier: 18.4.1.36
Parent bin: Protein modification > phosphorylation > TKL protein kinase superfamily
